DNA damage response > nucleotide excision repair (NER) > multi-functional TFIIh complex > CAK kinase module > cyclin-dependent kinase subunit
Calamus simplicifolius, MapMan bin assignment (PLAZA 5.0)

Identifier: 14.6.3.1.3
Parent bin: DNA damage response > nucleotide excision repair (NER) > multi-functional TFIIh complex > CAK kinase module

Genes assigned to this bin (1):
- CALSI_Maker00013938
